Organism: Natronolimnobius baerhuensis. Proteins placed by automatic annotation (unreviewed entries).

Sub-pathway: carbamoyl phosphate from bicarbonate
Step 1 of 1: carbamoyl-phosphate synthase (glutamine-hydrolyzing) (EC 6.3.5.5). Genes: carA (B2G88_10735, A0A202E993)
  hydrogencarbonate + L-glutamine + 2 ATP + H2O = carbamoyl phosphate + L-glutamate + 2 ADP + phosphate + 2 H(+) [RHEA:18633]
  L-glutamine + H2O = L-glutamate + NH4(+) [RHEA:15889]
Step 1 of 1: carbamoyl-phosphate synthase (glutamine-hydrolyzing) (EC 6.3.5.5); carbamoyl-phosphate synthase (ammonia) (EC 6.3.4.16). Genes: carB (B2G88_09750, A0A202E8S1)
  hydrogencarbonate + L-glutamine + 2 ATP + H2O = carbamoyl phosphate + L-glutamate + 2 ADP + phosphate + 2 H(+) [RHEA:18633]
  hydrogencarbonate + NH4(+) + 2 ATP = carbamoyl phosphate + 2 ADP + phosphate + 2 H(+) [RHEA:18029]

Sub-pathway: L-arginine from L-ornithine and carbamoyl phosphate
Step 2 of 3: argininosuccinate synthase (EC 6.3.4.5). Genes: argG (B2G88_13985, A0A202E5M5)
  L-citrulline + L-aspartate + ATP = 2-(N(omega)-L-arginino)succinate + AMP + diphosphate + H(+) [RHEA:10932]
Step 3 of 3: argininosuccinate lyase (EC 4.3.2.1). Genes: argH (B2G88_13980, A0A202E5T8)
  2-(N(omega)-L-arginino)succinate = fumarate + L-arginine [RHEA:24020]

Not placed at a step:
Member: [amino-group carrier protein]-L-2-aminoadipate 6-kinase (EC 2.7.2.17); [amino-group carrier protein]-L-glutamate 6-kinase (EC 2.7.2.19). Genes: lysZ (B2G88_13960, A0A202E6K0)
  [amino-group carrier protein]-C-terminal-N-(1,4-dicarboxybutan-1-yl)-L-glutamine + ATP = [amino-group carrier protein]-C-terminal-N-(1-carboxy-5-phosphooxy-5-oxopentan-1-yl)-L-glutamine + ADP [RHEA:41944]
  [amino-group carrier protein]-C-terminal-gamma-(L-glutamyl)-L-glutamate + ATP = [amino-group carrier protein]-C-terminal-gamma-(5-phospho-L-glutamyl)-L-glutamate + ADP [RHEA:52632]
Member: [amino group carrier protein]-lysine hydrolase (EC 3.5.1.130); [amino group carrier protein]-ornithine hydrolase (EC 3.5.1.132). Genes: lysK (B2G88_13950, A0A202E5T5)
  [amino-group carrier protein]-C-terminal-gamma-(L-lysyl)-L-glutamate + H2O = [amino-group carrier protein]-C-terminal-L-glutamate + L-lysine [RHEA:48684]
  [amino-group carrier protein]-C-terminal-gamma-(L-ornithyl)-L-glutamate + H2O = [amino-group carrier protein]-C-terminal-L-glutamate + L-ornithine [RHEA:52676]
Member: [amino-group carrier protein]-5-phospho-L-glutamate reductase (EC 1.2.1.106); [amino-group carrier protein]-6-phospho-L-2-aminoadipate reductase (EC 1.2.1.103). Genes: lysY (B2G88_13965, A0A202E5L3)
  [amino-group carrier protein]-C-terminal-gamma-(L-glutamyl-5-semialdehyde)-L-glutamate + phosphate + NADP(+) = [amino-group carrier protein]-C-terminal-gamma-(5-phospho-L-glutamyl)-L-glutamate + NADPH + H(+) [RHEA:52668]
  [amino-group carrier protein]-C-terminal-N-(1-carboxy-5-oxopentan-1-yl)-L-glutamine + phosphate + NADP(+) = [amino-group carrier protein]-C-terminal-N-(1-carboxy-5-phosphooxy-5-oxopentan-1-yl)-L-glutamine + NADPH + H(+) [RHEA:41948]

Pathway: L-arginine biosynthesis (amino-acid biosynthesis) in Natronolimnobius baerhuensis.
